Protein export - Aeromicrobium chenweiae
KEGG pathway aez03060
Organism: Aeromicrobium chenweiae (Prokaryotes > Bacteria > Actinomycetota > Aeromicrobium)
Derived from the reference map by orthology, which does not show that the pathway is active here.
Class: Genetic Information Processing > Folding, sorting and degradation

Genes
C3E78_14805: preprotein translocase subunit SecY [K03076]
C3E78_15090: preprotein translocase subunit SecE [K03073]
C3E78_08235: preprotein translocase subunit SecG [K03075]
secD (C3E78_10350): protein translocase subunit SecD [K03072]
C3E78_10345: protein translocase subunit SecF [K03074]
C3E78_10680: protein translocase subunit SecD [K12257]
yajC (C3E78_10355): preprotein translocase subunit YajC [K03210]
C3E78_18045: membrane protein insertase YidC [K03217]
C3E78_12780: preprotein translocase subunit SecA [K03070; EC 7.4.2.8]
C3E78_11730: signal recognition particle protein [K03106; EC 3.6.5.4]
ffs (C3E78_01250): signal recognition particle sRNA small type [K01983]
C3E78_11750: signal recognition particle-docking protein FtsY [K03110]
C3E78_09355: twin-arginine translocase TatA/TatE family subunit [K03116]
tatB (C3E78_13825): twin-arginine translocase subunit TatB [K03117]
tatC (C3E78_09360): twin-arginine translocase subunit TatC [K03118]
lepB (C3E78_11655): signal peptidase I [K03100; EC 3.4.21.89]
lepB (C3E78_11660): signal peptidase I [K03100; EC 3.4.21.89]
C3E78_07205: signal peptidase II [K03101; EC 3.4.23.36]
C3E78_02440: signal peptidase I [K13280; EC 3.4.21.89]
